CTP biosynthesis via salvage pathway in Gelidibacter algens

Class: Pyrimidine metabolism. Proteins placed by automatic annotation (unreviewed entries).

Sub-pathway: CTP from cytidine
Step 1 of 3: uridine/cytidine kinase (EC 2.7.1.48). Genes: LX77_00558 (A0A1A7R6G6)
  cytidine + ATP = CMP + ADP + H(+) [RHEA:24674]
  uridine + ATP = UMP + ADP + H(+) [RHEA:16825]
